Organism: Deinococcus cavernae. Proteins placed by automatic annotation (unreviewed entries).

Sub-pathway: (S)-tetrahydrodipicolinate from L-aspartate
Step 1 of 4: aspartate kinase (EC 2.7.2.4). Genes: D3875_05175 (A0A418V4X8)
  L-aspartate + ATP = 4-phospho-L-aspartate + ADP [RHEA:23776]
Step 2 of 4: aspartate-semialdehyde dehydrogenase (EC 1.2.1.11). Genes: asd (D3875_14800, A0A418V961)
  L-aspartate 4-semialdehyde + phosphate + NADP(+) = 4-phospho-L-aspartate + NADPH + H(+) [RHEA:24284]

Sub-pathway: L-lysine from DL-2,6-diaminopimelate
Step 1 of 1: diaminopimelate decarboxylase (EC 4.1.1.20). Genes: lysA (D3875_17570, A0A418VAD6)
  meso-2,6-diaminopimelate + H(+) = L-lysine + CO2 [RHEA:15101]

Pathway: L-lysine biosynthesis via DAP pathway (amino-acid biosynthesis) in Deinococcus cavernae.
